Cell cycle organisation > mitosis and meiosis > sister chromatid separation > meiosis II spindle orientation
Olea europaea, MapMan bin assignment (PLAZA 5.0)

Identifier: 13.3.4.6
Parent bin: Cell cycle organisation > mitosis and meiosis > sister chromatid separation
Child terms with annotated genes: Cell cycle organisation > mitosis and meiosis > sister chromatid separation > meiosis II spindle orientation > regulatory protein (JASON) (1)

Cell cycle organisation > mitosis and meiosis > sister chromatid separation > meiosis II spindle orientation > regulatory protein (JASON) (1):
- Oeu056851.1
